Lipoprotein biosynthesis (diacylglyceryl transfer) in Sulfitobacter mediterraneus

Class: Protein modification. Proteins placed by automatic annotation (unreviewed entries).

Member: phosphatidylglycerol--prolipoprotein diacylglyceryl transferase (EC 2.5.1.145). Genes: lgt (PM02_11245, A0A061SUL6)
  L-cysteinyl-[prolipoprotein] + a 1,2-diacyl-sn-glycero-3-phospho-(1'-sn-glycerol) = an S-1,2-diacyl-sn-glyceryl-L-cysteinyl-[prolipoprotein] + sn-glycerol 1-phosphate + H(+) [RHEA:56712]
